N(7)-methylguanine-tRNA biosynthesis in Lactococcus garvieae Lg2

Class: tRNA modification. Proteins placed by automatic annotation (unreviewed entries).

Member: tRNA (guanine(46)-N(7))-methyltransferase (EC 2.1.1.33). Genes: trmB (LCGL_0652, F9VCR1)
  guanosine(46) in tRNA + S-adenosyl-L-methionine = N(7)-methylguanosine(46) in tRNA + S-adenosyl-L-homocysteine [RHEA:42708]
